Selenocysteinyl-tRNA(Sec) biosynthesis in Terrilactibacillus tamarindi

Class: Aminoacyl-tRNA biosynthesis. Proteins placed by automatic annotation (unreviewed entries).

Sub-pathway: L-seryl-tRNA(Sec) from L-serine and tRNA(Sec)
Step 1 of 1: serine--tRNA ligase (EC 6.1.1.11). Genes: serS (GMB86_03305, A0A6N8CMB9)
  tRNA(Sec) + L-serine + ATP = L-seryl-tRNA(Sec) + AMP + diphosphate + H(+) [RHEA:42580]
  tRNA(Ser) + L-serine + ATP = L-seryl-tRNA(Ser) + AMP + diphosphate + H(+) [RHEA:12292]
